Organism: Chenopodium quinoa
Source: MapMan bin assignment (MapMan store resource 546)

Genes assigned to this bin (2):
- aur62011630-ra
- aur62016445-ra

MapMan bin: Cell division > cell cycle organisation > cell cycle control > regulatory helicase (RTEL)
Identifier: 13.2.1.7
Parent bin: Cell division > cell cycle organisation > cell cycle control
